# Photosynthesis > calvin cycle > fructose-1,6-bisphosphatase

Organism: Trifolium pratense
Source: MapMan bin assignment (PLAZA 5.0)

Genes assigned to this bin (1):
- TPR.G34873

Identifier: 1.2.6
Parent bin: Photosynthesis > calvin cycle
